One subsystem of AGORA2 Treponema succinifaciens DSM 2489, a genome-scale metabolic model of Treponema succinifaciens DSM 2489, version 2.01: 3 reactions and 3 genes.

reaction | equation | compartment | EC | gene rule | PMID
5-(2-Formylethyl)-4,6-dihydroxypicolinate: NADP+ Oxidoreductase | 5-(beta-Formylethyl)-4,6-dihydroxypicolinate + H2O + NADP+ <-> 5-(beta-Carboxyethyl)-4,6-dihydroxypicolinate + 2 H+ + NADPH | cytosol | - | TRESU_RS01980_CDS_1 or asd [TRESU_RS01980] | -
5-(2-Formylethyl)-4,6-dihydroxypicolinate: NAD+ Oxidoreductase | 5-(beta-Formylethyl)-4,6-dihydroxypicolinate + H2O + NAD+ <-> 5-(beta-Carboxyethyl)-4,6-dihydroxypicolinate + 2 H+ + NADH | cytosol | - | TRESU_RS01980_CDS_1 or asd [TRESU_RS01980] | -
5-Hydroxykynurenine:2-oxoglutarate aminotransferase | 2-Oxocarboxylate + 5-hydroxykynurenine <-> 4-(2-Amino-5-hydroxyphenyl)-2,4-dioxobutanoate + Amino acid + H+ | cytosol | - | TRESU_RS04895_CDS_1 | -

Subsystem: Tryptophan metabolism